Organism: Komagataeibacter xylinus. Proteins placed by automatic annotation (unreviewed entries).

Sub-pathway: L-leucine from 3-methyl-2-oxobutanoate
Step 1 of 4: 2-isopropylmalate synthase (EC 2.3.3.13). Genes: leuA (CFR75_04565, A0A318PNK7)
  3-methyl-2-oxobutanoate + acetyl-CoA + H2O = (2S)-2-isopropylmalate + CoA + H(+) [RHEA:21524]
Step 2 of 4: 3-isopropylmalate dehydratase (EC 4.2.1.33). Genes: leuC (CFR75_01170, A0A318PNQ9), leuD (CFR75_01175, A0A318PR55)
  (2R,3S)-3-isopropylmalate = (2S)-2-isopropylmalate [RHEA:32287]
Step 3 of 4: 3-isopropylmalate dehydrogenase (EC 1.1.1.85). Genes: leuB (CFR75_01180, A0A318PTK1)
  (2R,3S)-3-isopropylmalate + NAD(+) = 4-methyl-2-oxopentanoate + CO2 + NADH [RHEA:32271]
Step 4 of 4: branched-chain-amino-acid transaminase (EC 2.6.1.42). Genes: CFR75_08365 (A0A318PN31)
  L-isoleucine + 2-oxoglutarate = (S)-3-methyl-2-oxopentanoate + L-glutamate [RHEA:24801]
  L-valine + 2-oxoglutarate = 3-methyl-2-oxobutanoate + L-glutamate [RHEA:24813]
  L-leucine + 2-oxoglutarate = 4-methyl-2-oxopentanoate + L-glutamate [RHEA:18321]

Pathway: L-leucine biosynthesis (amino-acid biosynthesis) in Komagataeibacter xylinus.
